Alanine, aspartate and glutamate metabolism in Candidatus Cibiobacter qucibialis (metagenomic species pangenome msp_0124)
Subsystem of Gut microbiome atlas model msp_0124, a genome-scale metabolic model of Candidatus Cibiobacter qucibialis (metagenomic species pangenome msp_0124). It holds 19 reactions.
The model file names no subsystems; reactions are grouped by the subsystem or pathway that their identifiers have in BiGG, VMH, KEGG or MetaCyc, so a group may be only a fragment of its pathway.

1. 2-Oxoglutaramate amidohydrolase (rxn00200), EC 3.5.1.3
   H2O + 2-Oxoglutaramate → NH3 + 2-Oxoglutarate  (cytosol)

2. L-Glutamate:NADP+ oxidoreductase (transaminating) (rxn00085), EC 1.4.1.13
   NADPH + 2-Oxoglutarate + L-Glutamine + H+ → NADP + 2 L-Glutamate  (cytosol)

3. L-Glutamate:ammonia ligase (ADP-forming) (rxn00187), EC 6.3.1.2
   ATP + NH3 + L-Glutamate → ADP + Phosphate + L-Glutamine + H+  (cytosol)

4. L-Glutamine amidohydrolase (rxn00189), EC 3.5.1.2, 3.5.1.38, 6.3.5.5
   H2O + L-Glutamine → NH3 + L-Glutamate  (cytosol)

5. L-Alanine:2-oxoglutarate aminotransferase (rxn00191), EC 2.6.1.2
   2-Oxoglutarate + L-Alanine ⇌ Pyruvate + L-Glutamate  (cytosol)

6. L-Alanine:NAD+ oxidoreductase (deaminating) (rxn00278), EC 1.4.1.1
   NADH + NH3 + Pyruvate + H+ → H2O + NAD + L-Alanine  (cytosol)

7. L-Aspartate:2-oxoglutarate aminotransferase (rxn00260), EC 2.6.1.1
   2-Oxoglutarate + L-Aspartate ⇌ L-Glutamate + Oxaloacetate  (cytosol)

8. L-1-Pyrroline-5-carboxylate:NAD+ oxidoreductase (rxn00503), EC 1.5.1.12
   NADH + L-Glutamate + H+ → 2 H2O + NAD + 1-Pyrroline-5-carboxylate  (cytosol)

9. L-1-Pyrroline-5-carboxylate:NAD+ oxidoreductase (rxn00504), EC 1.5.1.12
   NADPH + L-Glutamate + H+ → 2 H2O + NADP + 1-Pyrroline-5-carboxylate  (cytosol)

10. L-aspartate:L-glutamine amido-ligase (AMP-forming) (rxn00416), EC 6.3.5.4
   H2O + ATP + L-Aspartate + L-Glutamine → PPi + AMP + L-Glutamate + L-Asparagine  (cytosol)

11. L-Asparagine amidohydrolase (rxn00342), EC 3.5.1.1, 3.5.1.38
   H2O + L-Asparagine → NH3 + L-Aspartate  (cytosol)

12. L-Aspartate:ammonia ligase (AMP-forming) (rxn00340), EC 6.3.1.1
   ATP + NH3 + L-Aspartate → PPi + AMP + L-Asparagine  (cytosol)

13. L-Aspartate ammonia-lyase (rxn00347), EC 3.5.1.38, 4.3.1.1
   L-Aspartate → NH3 + Fumarate  (cytosol)

14. L-Aspartate racemase (rxn00348), EC 5.1.1.13
   L-Aspartate ⇌ D-Aspartate  (cytosol)

15. L-Citrulline:L-aspartate ligase (AMP-forming) (rxn01434), EC 6.3.4.5
   ATP + L-Aspartate + Citrulline ⇌ PPi + AMP + L-Argininosuccinate  (cytosol)

16. N-(L-Argininosuccinate) arginie-lyase (rxn00802), EC 4.3.2.1
   L-Argininosuccinate → L-Arginine + Fumarate  (cytosol)

17. L-Glutamine:D-fructose-6-phosphate aminotransferase (hexose (rxn00555), EC 2.6.1.16
   L-Glutamine + D-fructose-6-phosphate → L-Glutamate + D-Glucosamine phosphate  (cytosol)

18. L-Glutamate:NADP+ oxidoreductase (deaminating) (rxn00184), EC 1.4.1.3, 1.4.1.4
   NADPH + NH3 + 2-Oxoglutarate + H+ → H2O + NADP + L-Glutamate  (cytosol)

19. 2-Oxosuccinamate amidohydrolase (rxn00254), EC 3.5.1.3
   H2O + 2-Oxosuccinamate → NH3 + Oxaloacetate  (cytosol)